Pathway: Flagellar assembly - Prevotella heparinolytica
KEGG pathway bhf02040
Organism: Prevotella heparinolytica (Prokaryotes > Bacteria > Bacteroidota > Bacteroides)
Derived from the reference map by orthology, which does not show that the pathway is active here.
Class: Cellular Processes > Cell motility

Genes
- C3V43_13205: RNA polymerase subunit sigma [K03086]
- rpoN (C3V43_08130): RNA polymerase sigma-54 factor [K03092]
